A KEGG organism pathway
Organism: Vibrio alginolyticus (Prokaryotes > Bacteria > other Gammaproteobacteria > Vibrio)
Derived from the reference map by orthology, which does not show that the pathway is active here.

Genes
- N646_2945: DNA ligase [K01972; EC 6.5.1.2]
- N646_2296: DNA polymerase I [K02335; EC 2.7.7.7]
- N646_2108: DNA helicase II [K03657; EC 5.6.2.4]
- N646_1803: excinuclease ABC subunit A [K03701]
- N646_1175: excinuclease ABC subunit B [K03702]
- N646_1027: excinuclease ABC subunit C [K03703]
- N646_0041: transcription-repair coupling factor [K03723; EC 5.6.2.4]

The pathway described above: Nucleotide excision repair - Vibrio alginolyticus
KEGG pathway vag03420
Class: Genetic Information Processing > Replication and repair
